Organism: Cardamine hirsuta
Source: MapMan bin assignment (PLAZA 5.0)

Genes assigned to this bin (2):
- CARHR029920
- CARHR252190

MapMan bin: Enzyme classification > EC_1 oxidoreductases > EC_1.18 oxidoreductase acting on iron-sulfur protein as donor
Identifier: 50.1.17
Parent bin: Enzyme classification > EC_1 oxidoreductases
